A KEGG organism pathway
Organism: Chroicocephalus ridibundus (black-headed gull) (Eukaryotes > Animals > Birds > other Neoaves)
Derived from the reference map by orthology, which does not show that the pathway is active here.
Only part of this genome's gene assignments is listed here.

## Interactions and regulation (reference wiring, genes placed by orthology)
  Key: -> activation, -| inhibition, => induced expression, =| repressed expression, --- binding, -+- dissociation, ..> indirect effect, -/- lost interaction, ... state change.
  CASP3 -> XKR9 group (XKR9, XKR4, XKR6, XKR7)
  CASP3 -| ATP8A2 group (ATP8A2, ATP8A1, ATP11A, ATP11B, ATP11C)
  XKR9 group --- BSG
  XKR9 group ... Phosphatidylserine
  Phosphatidylserine --- MFGE8; GAS6; PROS1; ADGRB1; 134521801 [TIMD4]/134521802 [HAVCR1]; STAB1/STAB2
  MFGE8 --- ITGAV
  ITGAV --- ITGB3/ITGB5
  ITGB3/ITGB5 --- PTK2
  PTK2 phosphorylates BCAR1
  BCAR1 --- CRK/CRKL
  CRK/CRKL -> DOCK1 (binding/association)
  DOCK1 -> RAC1
  RAC1 -> ABCA1/ABCA7
  GAS6 --- MERTK; TYRO3
  MERTK -> MAPK1 (indirect effect)
  MAPK1 => PTGS2; ATP2A1/ATP2A3/ATP2A2 (indirect effect)
  PTGS2 -> Prostaglandin E2 (indirect effect)
  Prostaglandin E2 -> PTGER2/PTGER4
  PTGER2/PTGER4 -> CREB1 (indirect effect)
  ATP2A1/ATP2A3/ATP2A2 -| CAMK2D group (CAMK2D, CAMK2G, CAMK2A, CAMK2B) (indirect effect)
  CAMK2D group phosphorylates MAPK12 group (MAPK12, MAPK11, MAPK13, MAPK14)
  MAPK12 group phosphorylates MAPKAPK2
  MAPKAPK2 ... ALOX5 (phosphorylation)
  TYRO3 --- ELMO1
  ELMO1 --- DOCK1
  PROS1 --- MERTK; TYRO3
  ADGRB1 --- ELMO1
  134521801 [TIMD4]/134521802 [HAVCR1] -> RAC1
  STAB1/STAB2 --- GULP1
  GULP1 -> RAC1
  ATP8A2 group --- CDC50A/134522598 [TMEM30]
  ATP8A2 group ... Phosphatidylserine
  ATP --- P2RY2/P2RY6/P2RY12
  UTP --- P2RY2/P2RY6/P2RY12
  Sphingosine 1-phosphate --- S1PR1
  S1PR1 -> NFATC2/NFATC1/NFATC3
  NFATC2/NFATC1/NFATC3 => HIF1A/ARNT
  HIF1A/ARNT => EPO
  EPO --- EPOR
  EPOR -> JAK2
  JAK2 phosphorylates MAPK1
  MAPK1 -> CEBPB
  CEBPB => PPARG
  PPARG --- RXRA
  PPARG => MERTK; GAS6; MFGE8; CD36
  134515250 [CX3CL1] --- 134510632 [CX3CR1]
  134510632 [CX3CR1] => MERTK (indirect effect)
  THBS1 --- CD36
  CD36 -> MAP2K1/MAP2K2 (indirect effect)
  MAP2K1/MAP2K2 phosphorylates MAPK1
  ANO6 group (ANO6, ANO3, ANO4, ANO5, ANO7, ANO9) ... Phosphatidylserine
  CALR/134526229 [CALR] --- LRP1; C1QA/C1QB/C1QC
  C1QA/C1QB/C1QC --- LRP1; SCARF1
  LRP1 --- GULP1
  SCARF1 --- GULP1
  CD47 --- 134522432 [SIRPA_B1_G]/134522434 [SIRPA_B1_G]/134522437 [SIRPA_B1_G]
  134522432 [SIRPA_B1_G]/134522434 [SIRPA_B1_G]/134522437 [SIRPA_B1_G] -> PTPN6; PTPN11/134524205 [PTPN11]; PECAM1
  PECAM1 -> PTPN6
  PECAM1 --- PECAM1
  ADAM17 group (ADAM17, ADAM10, ADAM9, 134517885 [ADAM9]) -| MERTK
  MEGF10/MEGF11 --- C1QA/C1QB/C1QC; GULP1
  RAB5A/RAB5B/RAB5C --- TGFBRAP1 group (TGFBRAP1, VPS8, VPS11, VPS16, VPS18, VPS33A)
  S-Adenosyl-L-methionine -> DNMT3A
  DNMT3A -| DUSP8 group (DUSP8, DUSP4, DUSP5, DUSP7, DUSP16) (indirect effect)
  DUSP8 group -| MAPK1
  NAD+ -> SIRT1
  SIRT1 -> PBX1
  PBX1 => IL10
  SLC66A1/134517408 [PQLC2] ... L-Arginine
  VPS11 group (VPS11, VPS16, VPS18, VPS33A, VPS39, VPS41) --- RAB7A/RAB7B
  NR1H3 => ABCA1/ABCA7
  PLA2G15 -> PPARD/PPARG

## Genes
  134515459: ubiquinol-cytochrome c reductase iron-sulfur subunit [K00411; EC 7.1.1.8]
  ALOX5 (134517680): arachidonate 5-lipoxygenase [K00461; EC 1.13.11.34]
  134518779: caspase 1 [K01370; EC 3.4.22.36]
  ARG2 (134514053): arginase [K01476; EC 3.5.3.1]
  ODC1 (134513556): ornithine decarboxylase [K01581; EC 4.1.1.17]
  CASP3 (134515856): caspase 3 [K02187; EC 3.4.22.56]
  PANX1 (134513157): pannexin 1 [K03443]
  PROS1 (134521835): protein S [K03908]
  C1QA (134524095): complement C1q subcomponent subunit A [K03986]
  C1QB (134524092): complement C1q subcomponent subunit B [K03987]
  C1QC (134524084): complement C1q subcomponent subunit C [K03988]
  134510632: CX3C chemokine receptor 1 [K04192]
  PTGER2 (134514625): prostaglandin E2 receptor EP2 subtype [K04259]
  PTGER4 (134508407): prostaglandin E2 receptor EP4 subtype [K04261]
  P2RY2 (134512196): P2Y purinoceptor 2 [K04269]
  P2RY6 (134512207): P2Y purinoceptor 6 isoform X1 [K04272]
  S1PR1 (134519907): sphingosine 1-phosphate receptor 1 [K04288]
  P2RY12 (134516835): P2Y purinoceptor 12 [K04298]
  MAP2K1 (134520400): mitogen-activated protein kinase kinase 1 [K04368; EC 2.7.12.2]
  MAP2K2 (134526399): mitogen-activated protein kinase kinase 2 [K04369; EC 2.7.12.2]
  MAPK1 (134522686): mitogen-activated protein kinase 1/3 [K04371; EC 2.7.11.24]
  RAC1 (134520095): Ras-related C3 botulinum toxin substrate 1 [K04392]
  CASP7 (134517887): caspase 7 [K04397; EC 3.4.22.60]
  134526557: caspase 7 [K04397; EC 3.4.22.60]
  CRK (134518362): C-crk adapter molecule crk [K04438]
  CRKL (134522678): C-crk adapter molecule crk [K04438]
  MAPK12 (134510256): p38 MAP kinase [K04441; EC 2.7.11.24]
  MAPK11 (134510257): p38 MAP kinase [K04441; EC 2.7.11.24]
  MAPK13 (134525691): p38 MAP kinase [K04441; EC 2.7.11.24]
  MAPK14 (134525693): p38 MAP kinase [K04441; EC 2.7.11.24]
  MAPKAPK2 (134525496): mitogen-activated protein kinase-activated protein kinase 2 [K04443; EC 2.7.11.1]
  NFATC1 (134511574): nuclear factor of activated T-cells, cytoplasmic 1 [K04446]
  JAK2 (134508160): Janus kinase 2 [K04447; EC 2.7.10.2]
  DUSP8 (134514408): dual specificity protein phosphatase [K04459; EC 3.1.3.16, 3.1.3.48]
  DUSP4 (134515843): dual specificity protein phosphatase [K04459; EC 3.1.3.16, 3.1.3.48]
  DUSP5 (134517781): dual specificity protein phosphatase [K04459; EC 3.1.3.16, 3.1.3.48]
  DUSP7 (134521552): dual specificity protein phosphatase [K04459; EC 3.1.3.16, 3.1.3.48]
  DUSP16 (134525041): dual specificity protein phosphatase [K04459; EC 3.1.3.16, 3.1.3.48]
  PPARD (134525475): peroxisome proliferator-activated receptor delta [K04504]
  CAMK2D (134516303): calcium/calmodulin-dependent protein kinase (CaM kinase) II [K04515; EC 2.7.11.17]
  CAMK2G (134517615): calcium/calmodulin-dependent protein kinase (CaM kinase) II [K04515; EC 2.7.11.17]
  CAMK2A (134522162): calcium/calmodulin-dependent protein kinase (CaM kinase) II [K04515; EC 2.7.11.17]
  CAMK2B (134526708): calcium/calmodulin-dependent protein kinase (CaM kinase) II [K04515; EC 2.7.11.17]
  LRP1 (134526954): (RefSeq) prolow-density lipoprotein receptor-related protein 1 isoform X1 [K04550]
  ADGRB1 (134512286): adhesion G protein-coupled receptor B1 [K04596]
  SPHK1 (134523446): sphingosine kinase [K04718; EC 2.7.1.91]
  EPOR (134509639): erythropoietin receptor [K05079]
  TYRO3 (134514286): TYRO3 protein tyrosine kinase 3 [K05116; EC 2.7.10.1]
  MERTK (134512518): c-mer proto-oncogene tyrosine kinase [K05117; EC 2.7.10.1]
  EPO (134509254): erythropoietin [K05437]
  IL10 (134525569): interleukin 10 [K05443]
  GAS6 (134517152): growth arrest-specific 6 [K05464]
  134515250: C-X3-C motif chemokine 1 [K05508]
  ABCA1 (134509022): ATP-binding cassette, subfamily A (ABC1), member 1 [K05641]
  ABCA7 (134526192): ATP-binding cassette, subfamily A (ABC1), member 1 [K05641]
  PTPN6 (134524109): tyrosine-protein phosphatase non-receptor type 6 [K05697; EC 3.1.3.48]
  PTK2 (134512279): focal adhesion kinase 1 [K05725; EC 2.7.10.2]
  BCAR1 (134515335): breast cancer anti-estrogen resistance 1 [K05726]
  ATP2A1 (134509386): P-type Ca2+ transporter type 2A [K05853; EC 7.2.2.10]
  ATP2A3 (134518256): P-type Ca2+ transporter type 2A [K05853; EC 7.2.2.10]
  ATP2A2 (134523089): P-type Ca2+ transporter type 2A [K05853; EC 7.2.2.10]
  CREB1 (134518123): cyclic AMP-responsive element-binding protein 1 [K05870]
  ADAM17 (134513547): (RefSeq) disintegrin and metalloproteinase domain-containing protein 17 isoform X1 [K06059; EC 3.4.24.86]
  PLA2G15 (134515380): lysophospholipase III [K06129; EC 3.1.1.5]
  CD36 (134510347): (RefSeq) platelet glycoprotein 4 [K06259]
  CD47 (134522066): (RefSeq) leukocyte surface antigen CD47 isoform X1 [K06266]
  CD24 (134513338): (RefSeq) signal transducer CD24 [K06469]
  PECAM1 (134523156): (RefSeq) platelet endothelial cell adhesion molecule isoform X1 [K06471]
  ITGAV (134518359): (RefSeq) integrin alpha-V [K06487]
  ITGB3 (134524522): (RefSeq) integrin beta-3 [K06493]
  BSG (134526286): (RefSeq) basigin isoform X1 [K06535]
  134522432: signal-regulatory protein beta-1-like [K06551]
  134522434: tyrosine-protein phosphatase non-receptor type substrate 1-like [K06551]
  134522437: LOW QUALITY PROTEIN: tyrosine-protein phosphatase non-receptor type substrate 1-like [K06551]
  ITGB5 (134518236): integrin beta 5 [K06588]
  ADAM10 (134520524): (RefSeq) disintegrin and metalloproteinase domain-containing protein 10 [K06704; EC 3.4.24.81]
  134517885: disintegrin and metalloproteinase domain-containing protein 9 [K06834; EC 3.4.24.-]
  ADAM9 (134526558): disintegrin and metalloproteinase domain-containing protein 9 [K06834; EC 3.4.24.-]
  PTPN11 (134522704): tyrosine-protein phosphatase non-receptor type 11 [K07293; EC 3.1.3.48]
  134524205: tyrosine-protein phosphatase non-receptor type 11 [K07293; EC 3.1.3.48]
  SLC2A1 (134524138): MFS transporter, SP family, solute carrier family 2 (facilitated glucose transporter), member 1 [K07299]
  RAB14 (134523689): Ras-related protein Rab-14 [K07881]
  RAB5A (134511355): Ras-related protein Rab-5A [K07887]
  RAB5B (134526774): Ras-related protein Rab-5B [K07888]
  RAB5C (134524361): Ras-related protein Rab-5C [K07889]
  RAB7A (134521511): Ras-related protein Rab-7A [K07897; EC 3.6.5.2]
  RAB7B (134525511): Ras-related protein Rab-7B [K07898]
  RAB17 (134518452): Ras-related protein Rab-17 [K07909]
  CALR (134507972): calreticulin [K08057]
  134526229: calreticulin [K08057]
  SLC16A1 (134525532): MFS transporter, MCT family, solute carrier family 16 (monocarboxylic acid transporters), member 1 [K08179]
  HIF1A (134515039): hypoxia-inducible factor 1 alpha [K08268]
  RXRA (134523786): retinoid X receptor alpha [K08524]
  PPARG (134521423): peroxisome proliferator-activated receptor gamma [K08530]
  NR1H3 (134514318): liver X receptor alpha [K08536]
  CPT1A (134514283): carnitine O-palmitoyltransferase 1, liver isoform [K08765; EC 2.3.1.21]
  ARNT (134525983): aryl hydrocarbon receptor nuclear translocator [K09097]
  PBX1 (134519207): pre-B-cell leukemia transcription factor 1 [K09355]
  CEBPB (134522465): CCAAT/enhancer binding protein (C/EBP), beta [K10048]
  CH25H (134517004): cholesterol 25-hydroxylase [K10223; EC 1.14.99.38]
  SIRT1 (134516880): NAD-dependent protein deacetylase sirtuin 1 [K11411; EC 2.3.1.286]
  PTGS2 (134519910): prostaglandin-endoperoxide synthase 2 [K11987; EC 1.14.99.1]
  ELMO1 (134511481): engulfment and cell motility protein 1 [K12366]
  134513217: serum/glucocorticoid-regulated kinase 1 [K13302; EC 2.7.11.1]
  DOCK1 (134517131): dedicator of cytokinesis protein 1 [K13708]
  ATP8A2 (134514121): phospholipid-transporting ATPase [K14802; EC 7.6.2.1]
  ATP8A1 (134515934): phospholipid-transporting ATPase [K14802; EC 7.6.2.1]
  PLA2G6 (134509830): calcium-independent phospholipase A2 [K16343; EC 3.1.1.4]
  THBS1 (134514284): thrombospondin 1 [K16857]
  MFGE8 (134520852): lactadherin [K17253]
  NFATC2 (134522521): nuclear factor of activated T-cells, cytoplasmic 2 [K17332]
  NFATC3 (134515385): nuclear factor of activated T-cells, cytoplasmic 3 [K17333]
  DNMT3A (134513708): DNA (cytosine-5)-methyltransferase 3 [K17398; EC 2.1.1.37]
  STAB2 (134508760): stabilin-2 [K19013]
  STAB1 (134521728): stabilin-1 [K19020]
  ANO5 (134514150): anoctamin-5 [K19480]
  ANO3 (134514527): anoctamin-3 [K19498]
  ANO4 (134509988): anoctamin-4 [K19499]
  ANO6 (134510158): anoctamin-6 [K19500]
  ANO7 (134517873): anoctamin-7 [K19501]
  ANO9 (134515032): anoctamin-9 [K19503]
  CPT1B (134510466): carnitine O-palmitoyltransferase 1, muscle isoform [K19523; EC 2.3.1.21]
  TGFBRAP1 (134517425): vacuolar protein sorting-associated protein 3 [K20177]
  VPS8 (134517095): vacuolar protein sorting-associated protein 8 [K20178]
  VPS11 (134524866): vacuolar protein sorting-associated protein 11 [K20179]
  VPS16 (134516550): vacuolar protein sorting-associated protein 16 [K20180]
  VPS18 (134514540): vacuolar protein sorting-associated protein 18 [K20181]
  VPS33A (134522833): vacuolar protein sorting-associated protein 33A [K20182]
  VPS39 (134514349): Vam6/Vps39-like protein vacuolar protein sorting-associated protein 39 [K20183]
  VPS41 (134511512): vacuolar protein sorting-associated protein 41 [K20184]
  134521802: hepatitis A virus cellular receptor 1 homolog isoform X1 [K20413]
  GULP1 (134518279): PTB domain-containing engulfment adapter protein 1 [K23285]
  134517408: solute carrier family 66 (lysosomal lysine-arginine transporter), member 1 [K23678]
  SLC66A1 (134524184): solute carrier family 66 (lysosomal lysine-arginine transporter), member 1 [K23678]
  MEGF10 (134508703): multiple epidermal growth factor-like domains protein 10/11 [K24068]
  MEGF11 (134521144): multiple epidermal growth factor-like domains protein 10/11 [K24068]
  SCARF1 (134519036): scavenger receptor class F member 1 [K24318]
  XKR4 (134511989): XK-related protein 4/6/7 [K26811]
  XKR6 (134513660): XK-related protein 4/6/7 [K26811]
  XKR7 (134522483): XK-related protein 4/6/7 [K26811]
  XKR9 (134510785): XK-related protein 9 [K26814]
  ATP11A (134516972): phospholipid-transporting ATPase [K26934; EC 7.6.2.1]
  ATP11B (134518020): phospholipid-transporting ATPase [K26934; EC 7.6.2.1]
  ATP11C (134520303): phospholipid-transporting ATPase [K26934; EC 7.6.2.1]
  CDC50A (134513445): cell cycle control protein 50 [K26935]
  134522598: cell cycle control protein 50 [K26935]
  134521801: T-cell immunoglobulin and mucin domain-containing protein 4 [K26936]

Name of this pathway: Efferocytosis - Chroicocephalus ridibundus (black-headed gull)
KEGG pathway crid04148
Class: Cellular Processes > Transport and catabolism
